CDP-diacylglycerol biosynthesis in Ustilago bromivora

Class: Phospholipid metabolism. Proteins placed by automatic annotation (unreviewed entries).

Sub-pathway: CDP-diacylglycerol from sn-glycerol 3-phosphate
Step 3 of 3: phosphatidate cytidylyltransferase (EC 2.7.7.41). Genes: UBRO2_05753 (A0A8H8QUR3)
  a 1,2-diacyl-sn-glycero-3-phosphate + CTP + H(+) = a CDP-1,2-diacyl-sn-glycerol + diphosphate [RHEA:16229]

Not placed at a step:
Other members. Genes: UBRO2_01266 (A0A8H8QIP9)
